Alox5ap
Organism: Mus musculus (translated from human by orthology)
Evidence: text mining, prediction, high-throughput screens or automatic expansion of pathway diagrams; not curated as such by hand
Identifier: P30355
Protein name: Arachidonate 5-lipoxygenase-activating protein

Text-mined or predicted regulation:
Egr1 (Early growth response protein 1) induces transcription of Alox5ap [ExTRI, GEREDB; PMID 20448047]
Transcription factors without a cited paper, each regulates transcription of Alox5ap: Batf, Bcl11a, Ebf1, Ep300, Irf4, Mef2a, Mef2c, Nanog, Pou5f1, Rad21, Sp1, Yy1 [ENCODE-distal]; Cebpe [RegNetwork, TRED, DoRothEA confidence D]; Ctcf [ENCODE-distal, PAZAR, DoRothEA confidence D]; Esr1, Ets1, Fos, Foxa1, Gata3, Hnf4a, Stat1, Tfap2c [PAZAR, DoRothEA confidence D]; Gata2 [ENCODE-proximal, PAZAR, DoRothEA confidence D]; Hoxa9, Lyl1, Meis1, Smad4, Terf2, Znf207 [ReMap, DoRothEA confidence D]; Spi1 [ARACNe-GTEx, ENCODE-proximal, HOCOMOCO, JASPAR, PAZAR, DoRothEA confidence B]; Stat5b [HOCOMOCO, ReMap, DoRothEA confidence C]